Amino acid metabolism > biosynthesis > aspartate family > aspartate-derived amino acids > methionine > S-methylmethionine cycle > methionine S-methyltransferase
Triticum turgidum, MapMan bin assignment (PLAZA 5.0)

Identifier: 4.1.2.2.6.3.2
Parent bin: Amino acid metabolism > biosynthesis > aspartate family > aspartate-derived amino acids > methionine > S-methylmethionine cycle

Genes assigned to this bin (10):
TRITD1Av1G003480, TRITD1Bv1G003160, TRITD3Av1G171290, TRITD3Av1G263510, TRITD3Bv1G150840, TRITD3Bv1G257630, TRITD4Av1G177550, TRITD5Av1G218340, TRITD5Bv1G215710, TRITD7Av1G010590
